maker-scaffold03409-augustus-gene-0.16 targets
Castanea mollissima, PlantRegMap

Genes with the motif in their promoter (1352):
g32198, g42771, g32015, g9925, g73973, augustus_masked-scaffold04159-abinit-gene-0.0, g42246, g6755, g11117, maker-scaffold02592-snap-gene-0.19, snap_masked-scaffold28800-abinit-gene-0.1, g61841, g77206, g18996, g7996, g12954, g12416, g29413, maker-scaffold05754-snap-gene-0.15, g59007, g12931, snap_masked-scaffold20436-abinit-gene-0.1, g70525, augustus_masked-scaffold04994-abinit-gene-0.3, maker-scaffold01780-augustus-gene-0.16,
g55740, g29632, g966, g47743, g48915, snap_masked-scaffold01354-abinit-gene-0.37, maker-scaffold00553-snap-gene-0.49, g22168, g56722, g8759, g12715, g32160, maker-scaffold00389-snap-gene-0.23, snap_masked-scaffold05752-abinit-gene-0.10, g44828, g62184, g23187, snap_masked-scaffold09249-abinit-gene-0.11, snap_masked-scaffold36924-abinit-gene-0.0, g32199, augustus_masked-scaffold07303-abinit-gene-0.3, maker-scaffold09080-augustus-gene-0.4, g1356, g30649, augustus_masked-scaffold00026-abinit-gene-1.2,
augustus_masked-scaffold00078-abinit-gene-0.1, g55686, g38921, g25216, g47695, g69557, maker-scaffold06577-augustus-gene-0.7, maker-scaffold05298-snap-gene-0.18, maker-scaffold00940-augustus-gene-0.40, augustus_masked-scaffold40588-abinit-gene-0.0, g77819, g12073, g40799, g47637, g17431, maker-scaffold03292-augustus-gene-0.14, maker-scaffold01754-snap-gene-0.29, maker-scaffold00424-augustus-gene-1.6, maker-scaffold03298-snap-gene-0.22, g44115, g7206, g29490, g21268, g20391, maker-scaffold01078-snap-gene-0.25,
maker-scaffold03750-augustus-gene-0.19, maker-scaffold02578-augustus-gene-0.26, g44792, g22798, g828, maker-scaffold03225-augustus-gene-0.17, g34454, maker-scaffold19766-augustus-gene-0.4, maker-scaffold14938-snap-gene-0.7, maker-scaffold00698-snap-gene-0.37, g22965, g15966, g44762, maker-scaffold01596-snap-gene-0.42, g10459, maker-scaffold05621-snap-gene-0.9, g55351, g47742, g32535, snap_masked-scaffold02531-abinit-gene-0.8, maker-scaffold01628-snap-gene-0.28, g49392, g80247, maker-scaffold01735-augustus-gene-0.32, snap_masked-scaffold00497-abinit-gene-0.27,
g66594, g18200, g38492, g65076, g16667, maker-scaffold10852-snap-gene-0.14, g7834, maker-scaffold06168-augustus-gene-0.19, augustus_masked-scaffold08324-abinit-gene-0.0, maker-scaffold01218-augustus-gene-0.43, g38643, g11792, g74966, g10916, g44607, g42858, snap_masked-scaffold08559-abinit-gene-0.6, g22853, maker-scaffold01741-augustus-gene-0.21, g46763, g32089, g43642, augustus_masked-scaffold12078-abinit-gene-0.0, g10777, g76088,
g19089, g14276, g38545, g39701, maker-scaffold05403-augustus-gene-0.16, g26997, maker-scaffold03641-augustus-gene-0.10, g39476, g7833, maker-scaffold04876-snap-gene-0.26, g44018, g53741, g38639, g16357, g20180, g65974, g13171, g31843, maker-scaffold09044-augustus-gene-0.7, snap_masked-scaffold05995-abinit-gene-0.10, g28433, g75896, g36045, maker-scaffold01466-snap-gene-0.33, augustus_masked-scaffold00504-abinit-gene-1.1,
g22679, g21068, maker-scaffold10666-snap-gene-0.5, maker-scaffold00863-snap-gene-0.35, g50892, augustus_masked-scaffold01080-abinit-gene-0.16, g52671, maker-scaffold05403-snap-gene-0.22, g34566, g57756, g51308, maker-scaffold24576-snap-gene-0.4, g12592, g34147, g22205, g50433, g24737, g23861, g56150, g16, augustus_masked-scaffold02931-abinit-gene-0.6, maker-scaffold11556-augustus-gene-0.5, maker-scaffold00501-snap-gene-0.45, maker-scaffold08243-snap-gene-0.15, g57033,
maker-scaffold00321-snap-gene-1.12, g75324, g66829, maker-scaffold03637-snap-gene-0.15, maker-scaffold09760-augustus-gene-0.9, g68091, g41000, g75445, snap_masked-scaffold01746-abinit-gene-0.11, g66051, g14715, g76248, g78121, g28443, augustus_masked-scaffold02633-abinit-gene-0.0, g51166, maker-scaffold03577-snap-gene-0.25, g42171, g56621, g40798, maker-scaffold24784-snap-gene-0.3, g37747, g13965, g44421, g46004,
maker-scaffold00534-augustus-gene-1.4, g7422, g68144, g39398, g12223, g76915, g51102, maker-scaffold12642-snap-gene-0.6, g11312, augustus_masked-scaffold04306-abinit-gene-0.2, g65595, maker-scaffold00200-snap-gene-0.54, snap_masked-scaffold19072-abinit-gene-0.0, g1224, g6851, g18632, g49230, maker-scaffold00011-augustus-gene-2.42, augustus_masked-scaffold16374-abinit-gene-0.0, maker-scaffold01040-augustus-gene-0.24, g34616, g37487, g10946, g16272, g60517,
g25450, g79811, maker-scaffold00973-snap-gene-0.34, snap_masked-scaffold00129-abinit-gene-0.17, maker-scaffold01435-snap-gene-0.35, g16668, g17760, g34709, g68995, g61876, g15767, snap_masked-scaffold16604-abinit-gene-0.1, g52541, maker-scaffold01105-augustus-gene-0.41, g11591, g21340, augustus_masked-scaffold00839-abinit-gene-0.6, g21653, g54452, g76926, g13996, g58665, g13136, g8686, snap_masked-scaffold02352-abinit-gene-0.10,
g6289, g39437, g15777, g72556, maker-scaffold01052-snap-gene-0.32, g61273, g28440, g2589, maker-scaffold00433-augustus-gene-0.37, g49548, g49328, augustus_masked-scaffold00223-abinit-gene-1.2, g9379, maker-scaffold00778-snap-gene-0.39, snap_masked-scaffold04125-abinit-gene-0.9, snap_masked-scaffold02975-abinit-gene-0.13, g78240, g17862, g32221, g19741, maker-scaffold05526-augustus-gene-0.18, maker-scaffold14607-snap-gene-0.10, snap_masked-scaffold12860-abinit-gene-0.3, g64863, g41184,
g41294, g20062, maker-scaffold00652-snap-gene-0.43, g75317, g17, g64864, g63040, g28256, snap_masked-scaffold10666-abinit-gene-0.3, g32466, augustus_masked-scaffold00046-abinit-gene-1.4, g58303, g15240, maker-scaffold07566-snap-gene-0.15, g35120, g46140, maker-scaffold13824-snap-gene-0.10, g5827, g7012, g25838, augustus_masked-scaffold03687-abinit-gene-0.0, g39170, g14223, g48118, maker-scaffold06948-augustus-gene-0.15,
g21368, maker-scaffold02549-snap-gene-0.31, snap_masked-scaffold09854-abinit-gene-0.4, g34461, g30215, g29670, g24432, g32024, maker-scaffold00013-snap-gene-1.58, g58243, g6850, maker-scaffold09905-snap-gene-0.7, g62635, maker-scaffold13452-augustus-gene-0.5, g75401, maker-scaffold03730-augustus-gene-0.11, g15755, g29444, g16472, augustus_masked-scaffold01097-abinit-gene-0.8, g27101, g40967, maker-scaffold05774-augustus-gene-0.11, g8347, g48234,
g51578, g38289, g75159, maker-scaffold00750-augustus-gene-0.22, g46870, g13409, maker-scaffold15698-snap-gene-0.0, g36857, augustus_masked-scaffold16030-abinit-gene-0.0, g41115, g57308, g68588, g58758, augustus_masked-scaffold22976-abinit-gene-0.0, g50850, g34278, g59500, g56358, g2965, maker-scaffold08879-snap-gene-0.14, g27388, g28345, g41374, g32235, augustus_masked-scaffold37485-abinit-gene-0.0,
g58169, g2717, augustus_masked-scaffold03273-abinit-gene-0.4, g67672, g63188, maker-scaffold14353-augustus-gene-0.7, maker-scaffold04243-snap-gene-0.21, maker-scaffold05392-snap-gene-0.14, g71412, g66593, g58806, maker-scaffold06858-augustus-gene-0.6, g32267, g17502, g7655, g74561, g79715, g39633, g71264, g25273, g77373, g78000, snap_masked-scaffold01164-abinit-gene-0.19, maker-scaffold00806-snap-gene-0.58, g13026,
augustus_masked-scaffold12653-abinit-gene-0.0, augustus_masked-scaffold38981-abinit-gene-0.0, g56581, maker-scaffold13960-augustus-gene-0.5, maker-scaffold04375-augustus-gene-0.14, g2588, maker-scaffold09724-snap-gene-0.7, g55878, g53660, maker-scaffold00029-augustus-gene-0.34, augustus_masked-scaffold40257-abinit-gene-0.0, g64991, g31711, g55024, g59574, g10159, g47563, maker-scaffold05121-augustus-gene-0.16, g2533, maker-scaffold01252-augustus-gene-0.37, g78370, maker-scaffold13820-snap-gene-0.4, snap_masked-scaffold10029-abinit-gene-0.7, maker-scaffold05046-snap-gene-0.12, maker-scaffold02914-snap-gene-0.19,
maker-scaffold02248-snap-gene-0.37, g62118, g21335, g72849, g32380, maker-scaffold22012-snap-gene-0.3, g7226, g32320, maker-scaffold03012-snap-gene-0.27, g16767, g33662, g52955, g42965, g34330, g20132, g66368, g68874, g39136, g29415, g42491, maker-scaffold04406-augustus-gene-0.22, maker-scaffold04941-augustus-gene-0.14, g21069, augustus_masked-scaffold03701-abinit-gene-0.0, g44402,
snap_masked-scaffold08584-abinit-gene-0.10, g16077, g39101, maker-scaffold11258-snap-gene-0.2, g27745, maker-scaffold00125-snap-gene-0.40, g31966, g79188, g58861, g62329, g74687, maker-scaffold08003-augustus-gene-0.12, g48459, g28165, snap_masked-scaffold11460-abinit-gene-0.6, g24493, g56795, maker-scaffold00668-snap-gene-0.46, g58643, g49189, g14615, g30913, maker-scaffold02576-snap-gene-0.24, augustus_masked-scaffold23944-abinit-gene-0.0, maker-scaffold03702-augustus-gene-0.17,
g13833, g26180, g52521, g64439, g47274, g34139, g15774, g67669, g8818, g15098, g44913, g49487, g52876, augustus_masked-scaffold01341-abinit-gene-0.3, g44165, g12878, g29677, g51229, g2053, maker-scaffold00653-snap-gene-0.50, maker-scaffold14802-snap-gene-0.6, g39632, g21098, g37376, maker-scaffold03998-snap-gene-0.14,
g21357, g34138, maker-scaffold04702-snap-gene-0.14, g13543, g33062, g33437, g31644, g16708, g58698, g12683, g32599, g78963, maker-scaffold02659-augustus-gene-0.27, maker-scaffold01068-augustus-gene-0.34, g2805, g5387, g72074, g12953, g67231, augustus_masked-scaffold33761-abinit-gene-0.0, augustus_masked-scaffold00822-abinit-gene-0.11, g49756, g22420, augustus_masked-scaffold21152-abinit-gene-0.2, g40144,
g71044, g29761, g65981, maker-scaffold04757-snap-gene-0.19, g41489, maker-scaffold00791-snap-gene-0.38, maker-scaffold04025-augustus-gene-0.23, g34720, g2945, maker-scaffold35420-snap-gene-0.1, g4732, g34377, g5897, g15350, g25638, g23903, g48596, g70054, maker-scaffold19249-snap-gene-0.4, g33660, g39519, augustus_masked-scaffold01037-abinit-gene-0.16, g71084, maker-scaffold00423-augustus-gene-0.25, g63713,
g34518, maker-scaffold05171-augustus-gene-0.16, augustus_masked-scaffold00010-abinit-gene-2.2, g20083, g45058, g3528, g97, g43831, g58089, g1499, g38796, g58437, g76619, g22281, g72163, augustus_masked-scaffold08857-abinit-gene-0.6, g29139, g37004, augustus_masked-scaffold14823-abinit-gene-0.0, g12503, g37755, g65, maker-scaffold03486-augustus-gene-0.14, g46376, augustus_masked-scaffold24175-abinit-gene-0.0,
g54277, g10209, g40745, g29112, g50438, g13415, maker-scaffold01009-snap-gene-0.47, g72156, g79388, g24046, g66875, augustus_masked-scaffold33831-abinit-gene-0.1, maker-scaffold02372-augustus-gene-0.37, augustus_masked-scaffold05791-abinit-gene-0.4, g62861, g50082, g8160, g51023, maker-scaffold16605-snap-gene-0.5, maker-scaffold02069-augustus-gene-0.15, g17700, g51405, snap_masked-scaffold03850-abinit-gene-0.10, g10054, g38511,
g16765, g52696, maker-scaffold01611-augustus-gene-0.30, g30230, maker-scaffold00803-snap-gene-0.44, g14604, g21449, g56822, g50122, augustus_masked-scaffold06178-abinit-gene-0.1, g76455, g11970, g35330, g23649, augustus_masked-scaffold11962-abinit-gene-0.4, g64990, g43594, g4764, maker-scaffold00284-augustus-gene-1.10, augustus_masked-scaffold02774-abinit-gene-0.8, g43727, g5601, g19010, maker-scaffold08329-snap-gene-0.16, g6745,
g10968, g66403, g27911, g39822, g78980, g19095, g52207, g34372, maker-scaffold06891-augustus-gene-0.11, g55034, snap_masked-scaffold06299-abinit-gene-0.5, g40995, g64405, maker-scaffold05246-augustus-gene-0.6, g74686, g71183, g78974, g17777, augustus_masked-scaffold09659-abinit-gene-0.2, g55897, g64635, g38138, maker-scaffold03095-snap-gene-0.20, g1301, g49921,
g36300, g33584, g36296, g9101, g5188, g2757, g6301, g72112, g32142, g34305, snap_masked-scaffold11663-abinit-gene-0.7, g44339, maker-scaffold06147-snap-gene-0.7, g36868, maker-scaffold10091-augustus-gene-0.5, g42934, g78232, maker-scaffold00355-augustus-gene-0.29, g55174, g26664, maker-scaffold29951-snap-gene-0.3, g45650, g42351, g43074, maker-scaffold09942-snap-gene-0.12,
g67851, g51017, g54546, g38877, g12439, augustus_masked-scaffold00095-abinit-gene-1.9, maker-scaffold08390-augustus-gene-0.8, g27904, maker-scaffold18954-snap-gene-0.3, g25159, g66377, g33795, g73159, g70524, augustus_masked-scaffold20884-abinit-gene-0.0, snap_masked-scaffold03710-abinit-gene-0.18, snap_masked-scaffold08891-abinit-gene-0.5, g31828, g37917, g3817, g77207, g50842, g32520, augustus_masked-scaffold13176-abinit-gene-0.0, g39343,
maker-scaffold02910-snap-gene-0.22, g27987, g65043, g17901, g28665, maker-scaffold06107-augustus-gene-0.13, g52995, g39577, maker-scaffold00323-augustus-gene-0.47, g36100, maker-scaffold02542-snap-gene-0.30, g18434, g42921, g76757, g10069, g6532, g21332, maker-scaffold06057-snap-gene-0.13, g76826, g67333, g7261, maker-scaffold06665-augustus-gene-0.11, g1629, g29633, g40858,
g71045, g63871, g48376, snap_masked-scaffold13604-abinit-gene-0.2, g54740, g64381, augustus_masked-scaffold06072-abinit-gene-0.3, augustus_masked-scaffold00739-abinit-gene-0.20, augustus_masked-scaffold03516-abinit-gene-0.6, g41051, g54270, augustus_masked-scaffold12702-abinit-gene-0.2, augustus_masked-scaffold00105-abinit-gene-0.13, g27696, augustus_masked-scaffold09315-abinit-gene-0.0, g46886, g20269, g16878, g39238, g45469, g21011, g52776, g21747, g48708, g74453,
g50080, augustus_masked-scaffold02659-abinit-gene-0.7, g71781, g49845, g22996, maker-scaffold03662-snap-gene-0.18, g3477, g49016, g28988, g50619, g56071, maker-scaffold05800-augustus-gene-0.11, g70227, g57752, snap_masked-scaffold01204-abinit-gene-0.37, g30755, g51730, maker-scaffold01308-snap-gene-0.35, g2037, g35870, g28441, g8539, g37599, maker-scaffold09206-augustus-gene-0.19, g13519,
g770, g59724, g55195, maker-scaffold04079-snap-gene-0.21, g71999, g27951, g44497, g61842, g40878, g47451, g962, g4339, maker-scaffold04224-augustus-gene-0.20, maker-scaffold01919-snap-gene-0.23, g52682, g42065, g35101, g31472, g33343, g20388, g63133, g64841, g77257, g7267, augustus_masked-scaffold27339-abinit-gene-0.1,
g39850, g15665, g25621, maker-scaffold01151-augustus-gene-0.29, g11028, g23526, maker-scaffold06562-snap-gene-0.23, maker-scaffold09530-augustus-gene-0.9, snap_masked-scaffold06349-abinit-gene-0.10, g54778, g790, g52777, g30422, g73974, g63072, maker-scaffold01085-snap-gene-0.50, g49862, g2408, g61166, g66117, g12961, g6172, maker-scaffold07916-augustus-gene-0.8, g64393, augustus_masked-scaffold06149-abinit-gene-0.7,
g59238, g76005, g49552, g39518, g56505, maker-scaffold00943-augustus-gene-0.27, g69168, g77233, g66680, maker-scaffold08774-snap-gene-0.6, g16690, g77011, maker-scaffold02335-snap-gene-0.32, g54291, g49855, g44, maker-scaffold17653-snap-gene-0.2, maker-scaffold11347-augustus-gene-0.10, maker-scaffold06773-augustus-gene-0.11, g18621, g59311, g60638, augustus_masked-scaffold01335-abinit-gene-0.14, g38231, maker-scaffold04359-augustus-gene-0.11,
g46547, maker-scaffold01049-augustus-gene-0.41, maker-scaffold12825-snap-gene-0.11, g78778, g39203, g41502, g68392, g15063, g5140, snap_masked-scaffold06810-abinit-gene-0.15, g23588, maker-scaffold19606-snap-gene-0.4, g78505, g20738, g50849, g22594, g5074, g22748, g7013, g38144, g9746, g25007, g40728, g54930, g71012,
g35000, g34144, g37092, g50620, g4340, g10723, g26488, g43616, g70623, g33912, g77735, g12542, maker-scaffold04729-snap-gene-0.17, maker-scaffold01442-augustus-gene-0.27, g13765, augustus_masked-scaffold02635-abinit-gene-0.4, g11139, g72652, augustus_masked-scaffold20780-abinit-gene-0.0, g58561, g61289, g23400, g51934, g62275, maker-scaffold00802-snap-gene-0.44,
g58029, g24382, g30027, maker-scaffold04411-snap-gene-0.16, g74562, maker-scaffold07308-augustus-gene-0.9, g2781, g54602, g46161, g46257, augustus_masked-scaffold09807-abinit-gene-0.0, g47830, maker-scaffold03962-augustus-gene-0.14, g32019, g68169, g69531, g26764, g15464, g71638, g50240, g47901, maker-scaffold01291-snap-gene-0.30, g25828, g57855, maker-scaffold13815-augustus-gene-0.4,
maker-scaffold14398-augustus-gene-0.0, snap_masked-scaffold03981-abinit-gene-0.7, g54209, snap_masked-scaffold01386-abinit-gene-0.25, g26162, maker-scaffold00229-snap-gene-1.27, maker-scaffold06858-augustus-gene-0.5, snap_masked-scaffold08360-abinit-gene-0.4, g64663, g24495, maker-scaffold00613-augustus-gene-1.3, g63304, g40499, g43786, g49247, maker-scaffold06774-augustus-gene-0.13, maker-scaffold10881-snap-gene-0.12, g22512, g69526, g19459, g68304, g43899, maker-scaffold01318-snap-gene-0.38, maker-scaffold06670-snap-gene-0.21, maker-scaffold00219-augustus-gene-1.12,
g52967, augustus_masked-scaffold06846-abinit-gene-0.0, augustus_masked-scaffold24535-abinit-gene-0.0, g39722, g12414, g16236, augustus_masked-scaffold18601-abinit-gene-0.1, g31314, g12170, g13327, g27100, g14070, g52925, g16416, g25925, g51866, g68254, g17759, g23860, g62634, g17247, g69136, maker-scaffold00426-snap-gene-0.38, augustus_masked-scaffold03700-abinit-gene-0.1, maker-scaffold00034-augustus-gene-2.7,
g57969, maker-scaffold04078-augustus-gene-0.16, g12394, g21647, g38317, g35032, g30841, maker-scaffold01419-snap-gene-0.32, g33723, maker-scaffold07887-augustus-gene-0.12, g10011, g9872, snap_masked-scaffold01542-abinit-gene-0.35, g26384, g29861, g60008, g44934, g78334, g20282, maker-scaffold05275-snap-gene-0.9, maker-scaffold02597-augustus-gene-0.28, g23056, maker-scaffold03896-augustus-gene-0.16, g20292, g51224,
g18811, maker-scaffold01466-snap-gene-0.32, g26327, maker-scaffold04754-augustus-gene-0.13, g60929, maker-scaffold09837-augustus-gene-0.15, g60607, g45515, maker-scaffold01064-snap-gene-0.50, g6940, g44729, augustus_masked-scaffold04590-abinit-gene-0.3, g37091, maker-scaffold01087-snap-gene-0.37, g73413, g47993, maker-scaffold18475-augustus-gene-0.2, g38894, g55252, maker-scaffold03814-augustus-gene-0.23, g33438, g13770, augustus_masked-scaffold01016-abinit-gene-0.13, g57729, maker-scaffold08819-snap-gene-0.11,
g44502, snap_masked-scaffold05848-abinit-gene-0.9, augustus_masked-scaffold15514-abinit-gene-0.0, augustus_masked-scaffold00767-abinit-gene-0.2, g8267, augustus_masked-scaffold01535-abinit-gene-0.10, g10447, g12340, g57680, g55524, g67115, g17634, snap_masked-scaffold13820-abinit-gene-0.2, augustus_masked-scaffold01175-abinit-gene-0.3, augustus_masked-scaffold05173-abinit-gene-0.4, g11740, g32453, maker-scaffold15978-augustus-gene-0.5, g8746, g64909, augustus_masked-scaffold10665-abinit-gene-0.0, g75444, g50322, maker-scaffold34693-snap-gene-0.2, snap_masked-scaffold06952-abinit-gene-0.8,
g49227, g29887, g15401, g5060, g25995, g1868, g66077, g6014, maker-scaffold03560-augustus-gene-0.7, g16902, augustus_masked-scaffold17887-abinit-gene-0.0, g20392, g28563, maker-scaffold06545-snap-gene-0.11, g59279, g77095, g20477, g6002, g30701, g1226, g522, g60288, augustus_masked-scaffold03784-abinit-gene-0.0, g51404, g37774,
g67904, g67346, g56957, g64224, g7656, g51255, g46034, maker-scaffold18017-snap-gene-0.4, g30906, maker-scaffold00269-snap-gene-0.33, g8850, snap_masked-scaffold04100-abinit-gene-0.10, g45178, maker-scaffold04226-snap-gene-0.28, augustus_masked-scaffold09793-abinit-gene-0.0, g10776, g6521, g59006, maker-scaffold09854-augustus-gene-0.9, augustus_masked-scaffold00246-abinit-gene-1.4, g5568, g49711, g54965, g3001, g24155,
g3913, g44451, g31407, g4685, g17473, g46581, g12590, augustus_masked-scaffold05755-abinit-gene-0.0, g33918, g23422, maker-scaffold06138-snap-gene-0.14, maker-scaffold12203-snap-gene-0.11, g52839, g47613, g22719, maker-scaffold25179-snap-gene-0.6, g50932, g45976, maker-scaffold04215-augustus-gene-0.14, g20120, maker-scaffold10151-snap-gene-0.6, maker-scaffold14645-snap-gene-0.4, g41826, g25577, maker-scaffold01414-snap-gene-0.33,
g15724, g45622, maker-scaffold01185-augustus-gene-0.30, g25817, augustus_masked-scaffold05148-abinit-gene-0.2, g23675, g50524, g11871, g34876, g73703, g12741, g10539, g69275, g13135, g43371, g77560, g14056, maker-scaffold02334-snap-gene-0.23, maker-scaffold05893-snap-gene-0.17, g56606, g73412, g56823, g43014, maker-scaffold18250-augustus-gene-0.0, g42546,
g6769, g77746, g71288, g349, maker-scaffold07738-augustus-gene-0.9, g45068, g21650, maker-scaffold01330-snap-gene-0.38, g47489, maker-scaffold01380-snap-gene-0.37, g42717, maker-scaffold07280-augustus-gene-0.10, g34331, maker-scaffold07089-snap-gene-0.23, g6213, augustus_masked-scaffold19543-abinit-gene-0.0, g10516, augustus_masked-scaffold11507-abinit-gene-0.0, augustus_masked-scaffold05079-abinit-gene-0.11, g69999, g17709, maker-scaffold00640-augustus-gene-0.46, g45878, g66805, maker-scaffold16624-augustus-gene-0.3,
g17478, maker-scaffold00293-snap-gene-0.38, g20715, maker-scaffold06274-augustus-gene-0.10, g62862, g19985, g15895, g68298, g47534, g11198, g5253, g12591, snap_masked-scaffold17256-abinit-gene-0.3, g2713, g65867, augustus_masked-scaffold01057-abinit-gene-0.5, g46910, maker-scaffold06745-snap-gene-0.16, maker-scaffold18745-snap-gene-0.9, maker-scaffold01189-augustus-gene-0.30, g48236, augustus_masked-scaffold00570-abinit-gene-1.2, maker-scaffold07075-augustus-gene-0.7, g26737, augustus_masked-scaffold01931-abinit-gene-0.12,
g40635, g32014, g14257, g45629, g40968, augustus_masked-scaffold01244-abinit-gene-0.3, g68761, g75303, maker-scaffold00218-snap-gene-1.34, g71325, g44450, g20042, g25275, maker-scaffold14251-snap-gene-0.2, g8238, g39271, g10997, g52756, g57186, g17672, g48111, maker-scaffold01580-snap-gene-0.34, maker-scaffold03323-augustus-gene-0.20, maker-scaffold07689-augustus-gene-0.9, g18631,
g19660, g47664, g20779, maker-scaffold21908-snap-gene-0.2, g24280, g65997, g41501, g42523, maker-scaffold03090-snap-gene-0.27, maker-scaffold07690-augustus-gene-0.25, g26792, g23673, g24387, augustus_masked-scaffold18601-abinit-gene-0.2, g53838, g3293, g67315, g42314, g48963, g1196, g63664, g63658, g22666, maker-scaffold03330-snap-gene-0.23, g66781,
g22102, maker-scaffold02695-augustus-gene-0.27, g29807, g33796, g44217, g73394, maker-scaffold08587-augustus-gene-0.10, maker-scaffold02520-snap-gene-0.24, g4988, g7399, g52628, g58174, g79490, maker-scaffold04017-augustus-gene-0.20, g18507, g76927, g27174, maker-scaffold00391-augustus-gene-0.43, g19267, g30428, g67905, g12314, maker-scaffold07204-augustus-gene-0.5, g53993, maker-scaffold07336-augustus-gene-0.8,
g38230, g75052, g4028, maker-scaffold02002-augustus-gene-0.33, g21550, g12586, g2718, g36276, g26522, g13346, g8751, g58984, g28868, g43726, maker-scaffold00135-snap-gene-1.38, g10476, g50498, maker-scaffold10228-snap-gene-0.6, g14148, g26765, g77258, g2852, g10817, g75133, g53390,
g54049, g76412, g29412, g26492, snap_masked-scaffold11783-abinit-gene-0.4, g62085, g21217, maker-scaffold01995-augustus-gene-0.29, g1837, g33325, maker-scaffold00980-snap-gene-0.41, g11544, g9800, maker-scaffold06413-augustus-gene-0.8, g14153, g42452, g20102, augustus_masked-scaffold02201-abinit-gene-0.10, g42117, g50056, g53282, maker-scaffold16704-snap-gene-0.5, g47658, g7954, augustus_masked-scaffold00136-abinit-gene-1.3,
g20360, g33722, g2330, g28606, augustus_masked-scaffold13275-abinit-gene-0.0, g11720, g53526, maker-scaffold00155-snap-gene-0.36, g14085, g42799, maker-scaffold01542-augustus-gene-0.43, maker-scaffold04740-augustus-gene-0.16, augustus_masked-scaffold26759-abinit-gene-0.0, g22720, g14461, g17350, maker-scaffold25653-snap-gene-0.3, g66681, g44103, g21987, augustus_masked-scaffold02315-abinit-gene-0.12, g7866, augustus_masked-scaffold06661-abinit-gene-0.0, maker-scaffold02730-snap-gene-0.34, g7839,
g51254, g68300, g62328, g1065, g73773, maker-scaffold17183-augustus-gene-0.5, g34436, g49712, g4918, augustus_masked-scaffold13079-abinit-gene-0.0, g11159, g13961, g35492, g53188, augustus_masked-scaffold06882-abinit-gene-0.2, maker-scaffold15498-snap-gene-0.3, g67526, g1206, g47322, g42440, maker-scaffold19921-augustus-gene-0.4, g54426, g73192, augustus_masked-scaffold03769-abinit-gene-0.6, g28757,
g79223, maker-scaffold02690-augustus-gene-0.15
